# RNA biosynthesis > RNA polymerase II-dependent transcription > transcription co-activation > MEDIATOR complex > head module > component MED8

Organism: Utricularia gibba
Source: MapMan bin assignment (PLAZA 5.0)

Genes assigned to this bin (1):
- unitig_748.g8028

Identifier: 15.3.4.4.1.2
Parent bin: RNA biosynthesis > RNA polymerase II-dependent transcription > transcription co-activation > MEDIATOR complex > head module
